Pathway: Amino sugar and nucleotide sugar metabolism - Vibrio navarrensis
KEGG pathway vnv00520
Organism: Vibrio navarrensis (Prokaryotes > Bacteria > other Gammaproteobacteria > Vibrio)
Projected from a reference pathway through KEGG orthologs, so not all of it need apply to this organism.
Only part of this genome's gene assignments is listed here.
Class: Metabolism > Glycan biosynthesis and metabolism

[UDP-MurNAc biosynthesis, Fru-6P => UDP-MurNAc (module M00995, complete in this genome)]
1. D-Fructose 6-phosphate => D-Glucosamine 6-phosphate. L-Glutamine + D-Fructose 6-phosphate <=> L-Glutamate + D-Glucosamine 6-phosphate (R00768, EC 2.6.1.16). Catalysed by glutamine---fructose-6-phosphate transaminase (isomerizing): glmS (IF132_13365).
2. D-Glucosamine 6-phosphate <=> alpha-D-Glucosamine 1-phosphate. alpha-D-Glucosamine 1-phosphate <=> D-Glucosamine 6-phosphate (R02060, EC 5.4.2.10). Catalysed by phosphoglucosamine mutase: glmM (IF132_18700).
3. alpha-D-Glucosamine 1-phosphate => N-Acetyl-alpha-D-glucosamine 1-phosphate. Acetyl-CoA + alpha-D-Glucosamine 1-phosphate <=> CoA + N-Acetyl-alpha-D-glucosamine 1-phosphate (R05332, EC 2.3.1.157). Catalysed by bifunctional UDP-N-acetylglucosamine pyrophosphorylase / glucosamine-1-phosphate N-acetyltransferase: glmU (IF132_15240).
4. N-Acetyl-alpha-D-glucosamine 1-phosphate => UDP-N-acetyl-alpha-D-glucosamine. UTP + N-Acetyl-alpha-D-glucosamine 1-phosphate <=> Diphosphate + UDP-N-acetyl-alpha-D-glucosamine (R00416, EC 2.7.7.23). Catalysed by bifunctional UDP-N-acetylglucosamine pyrophosphorylase / glucosamine-1-phosphate N-acetyltransferase: glmU.
5. UDP-N-acetyl-alpha-D-glucosamine => UDP-N-acetyl-3-(1-carboxyvinyl)-D-glucosamine. Phosphoenolpyruvate + UDP-N-acetyl-alpha-D-glucosamine <=> UDP-N-acetyl-3-(1-carboxyvinyl)-D-glucosamine + Orthophosphate (R00660, EC 2.5.1.7). Catalysed by UDP-N-acetylglucosamine 1-carboxyvinyltransferase: murA (IF132_17320).
6. UDP-N-acetyl-3-(1-carboxyvinyl)-D-glucosamine => UDP-N-acetylmuramate. UDP-N-acetylmuramate + NAD+ <=> UDP-N-acetyl-3-(1-carboxyvinyl)-D-glucosamine + NADH + H+ (R03191, EC 1.3.1.98). Catalysed by UDP-N-acetylmuramate dehydrogenase: murB (IF132_16130). Alternatively: UDP-N-acetylmuramate + NADP+ <=> UDP-N-acetyl-3-(1-carboxyvinyl)-D-glucosamine + NADPH + H+ (R03192, EC 1.3.1.98). Catalysed by UDP-N-acetylmuramate dehydrogenase: murB.

[UDP-Glc biosynthesis, Glc => UDP-Glc (module M00549, partly present)]
1. alpha-D-Glucose => alpha-D-Glucose 6-phosphate. Reaction R01786 or R02189.
2. alpha-D-Glucose 6-phosphate <=> D-Glucose 1-phosphate. D-Glucose 1-phosphate <=> alpha-D-Glucose 6-phosphate (R00959, EC 5.4.2.2). Catalysed by phosphoglucomutase: pgm (IF132_11100).
3. D-Glucose 1-phosphate <=> UDP-glucose. UTP + D-Glucose 1-phosphate <=> Diphosphate + UDP-glucose (R00289, EC 2.7.7.9). Catalysed by UTP--glucose-1-phosphate uridylyltransferase: galU (IF132_13920), galU (IF132_17360).

[Further reactions]
- N-Acetyl-D-glucosamine => N-Acetyl-D-glucosamine 6-phosphate. ATP + N-Acetyl-D-glucosamine <=> ADP + N-Acetyl-D-glucosamine 6-phosphate (R01201, EC 2.7.1.59). Catalysed by N-acetylglucosamine kinase: nagK (IF132_08135).
- D-Fructose 6-phosphate <=> D-Mannose 6-phosphate. D-Mannose 6-phosphate <=> D-Fructose 6-phosphate (R00772, EC 5.3.1.8). Catalysed by mannose-6-phosphate isomerase: manA (IF132_09720).
- UDP-glucose <=> UDP-alpha-D-galactose (R00291, EC 5.1.3.2). Catalysed by UDP-glucose 4-epimerase: galE (IF132_13880).
- D-Glucosamine 6-phosphate => D-Fructose 6-phosphate. D-Glucosamine 6-phosphate + H2O <=> D-Fructose 6-phosphate + Ammonia (R00765, EC 3.5.99.6). Catalysed by glucosamine-6-phosphate deaminase: nagB (IF132_01065).
- Chitin => N-Acetyl-D-glucosamine. Chitin + H2O <=> N-Acetyl-D-glucosamine + Chitin (R01206, EC 3.2.1.14). Catalysed by chitinase: IF132_00995.
- N-Acetyl-D-glucosamine 6-phosphate => D-Glucosamine 6-phosphate. N-Acetyl-D-glucosamine 6-phosphate + H2O <=> D-Glucosamine 6-phosphate + Acetate (R02059, EC 3.5.1.25). Catalysed by N-acetylglucosamine-6-phosphate deacetylase: nagA (IF132_11160).
- N-Acetyl-D-glucosamine => N-Acetyl-D-glucosamine 6-phosphate. Protein N(pi)-phospho-L-histidine + N-Acetyl-D-glucosamine <=> Protein histidine + N-Acetyl-D-glucosamine 6-phosphate (R05199, EC 2.7.1.193). Catalysed by sugar PTS system EIIA component: crr (IF132_11340).
- Chitin => Chitobiose. Chitin + H2O <=> Chitobiose + Chitin (R02334, EC 3.2.1.14). Catalysed by chitinase: IF132_00995.
- Chitobiose => N-Acetyl-D-glucosamine. Chitobiose + H2O <=> 2 N-Acetyl-D-glucosamine (R00022, EC 3.2.1.52). Catalysed by beta-N-acetylhexosaminidase: nagZ (IF132_12510); hexosaminidase: IF132_00435, IF132_18580.
- N-Acetylmuramic acid 6-phosphate <=> N-Acetyl-D-glucosamine 6-phosphate. (R)-Lactate + N-Acetyl-D-glucosamine 6-phosphate <=> N-Acetylmuramic acid 6-phosphate + H2O (R08555, EC 4.2.1.126). Catalysed by N-acetylmuramic acid 6-phosphate etherase: murQ (IF132_00150).
- N-Acetylmuramate => N-Acetylmuramic acid 6-phosphate. N-Acetylmuramate + Protein N(pi)-phospho-L-histidine <=> N-Acetylmuramic acid 6-phosphate + Protein histidine (R08559, EC 2.7.1.192). Catalysed by sugar PTS system EIIA component: crr.
- alpha-D-Glucose 6-phosphate <=> beta-D-Fructose 6-phosphate (R02740, EC 5.3.1.9). Catalysed by glucose-6-phosphate isomerase: pgi (IF132_13625).
- alpha-D-Glucose 6-phosphate <=> D-Fructose 6-phosphate (R13199, EC 5.3.1.9). Catalysed by glucose-6-phosphate isomerase: pgi.
- D-Glucose 1-phosphate <=> ADP-glucose. ATP + D-Glucose 1-phosphate <=> Diphosphate + ADP-glucose (R00948, EC 2.7.7.27). Catalysed by glucose-1-phosphate adenylyltransferase: glgC (IF132_03685), glgC (IF132_10040).
- D-Glucose 1-phosphate => dTDP-glucose. dTTP + D-Glucose 1-phosphate <=> Diphosphate + dTDP-glucose (R02328, EC 2.7.7.24). Catalysed by glucose-1-phosphate thymidylyltransferase: rfbA (IF132_14000).
- D-Fructose => D-Fructose 6-phosphate. ATP + D-Fructose <=> ADP + D-Fructose 6-phosphate (R00760, EC 2.7.1.4). Catalysed by fructokinase: IF132_01290.
- D-Glucose => alpha-D-Glucose 6-phosphate. Protein N(pi)-phospho-L-histidine + D-Glucose <=> Protein histidine + alpha-D-Glucose 6-phosphate (R02738, EC 2.7.1.199). Catalysed by sugar PTS system EIIA component: crr; glucose PTS system EIICB or EIICBA component: IF132_01805.

[Modules complete in this genome]
- UDP-GlcNAc biosynthesis, prokaryotes, Fru-6P => UDP-GlcNAc (M00909)
- UDP-MurNAc biosynthesis, Fru-6P => UDP-MurNAc (M00995)
